Organism: Maribellus comscasis. Proteins placed by automatic annotation (unreviewed entries).

Other members. Genes: nifE (GM418_15690, A0A6I6JRL8), GM418_15700 (A0A6I6K0W0)

Pathway: Fe-Mo cofactor biosynthesis (cofactor biosynthesis) in Maribellus comscasis.
